# Terpenoid backbone biosynthesis - Sagittula stellata
KEGG pathway sstl00900
Organism: Sagittula stellata (Prokaryotes > Bacteria > Alphaproteobacteria > Sagittula)
The steps and any description are KEGG's general ones. This genome's genes are matched to them by orthology.
Only part of this genome's gene assignments is listed here.
Class: Metabolism > Metabolism of terpenoids and polyketides

C5 isoprenoid biosynthesis, non-mevalonate pathway (module M00096, partly present):
1. D-Glyceraldehyde 3-phosphate + Pyruvate <=> 1-Deoxy-D-xylulose 5-phosphate. Pyruvate + D-Glyceraldehyde 3-phosphate <=> 1-Deoxy-D-xylulose 5-phosphate + CO2 (R05636, EC 2.2.1.7). Catalysed by 1-deoxy-D-xylulose-5-phosphate synthase: dxs (ABFK29_17480).
2. 1-Deoxy-D-xylulose 5-phosphate => 2-C-Methyl-D-erythritol 4-phosphate. 2-C-Methyl-D-erythritol 4-phosphate + NADP+ <=> 1-Deoxy-D-xylulose 5-phosphate + NADPH + H+ (R05688, EC 1.1.1.267). Catalysed by 1-deoxy-D-xylulose-5-phosphate reductoisomerase: dxr (ABFK29_10650).
3. 2-C-Methyl-D-erythritol 4-phosphate => 4-(Cytidine 5'-diphospho)-2-C-methyl-D-erythritol. Reaction R05633.
4. 4-(Cytidine 5'-diphospho)-2-C-methyl-D-erythritol => 2-Phospho-4-(cytidine 5'-diphospho)-2-C-methyl-D-erythritol. Reaction R05634.
5. 2-Phospho-4-(cytidine 5'-diphospho)-2-C-methyl-D-erythritol => 2-C-Methyl-D-erythritol 2,4-cyclodiphosphate. Reaction R05637.
6. 2-C-Methyl-D-erythritol 2,4-cyclodiphosphate => 1-Hydroxy-2-methyl-2-butenyl 4-diphosphate. 2-C-Methyl-D-erythritol 2,4-cyclodiphosphate + 2 Reduced ferredoxin <=> 1-Hydroxy-2-methyl-2-butenyl 4-diphosphate + H2O + 2 Oxidized ferredoxin (R08689, EC 1.17.7.1). Catalysed by (E)-4-hydroxy-3-methylbut-2-enyl-diphosphate synthase: ispG (ABFK29_11435). Alternatively: 1-Hydroxy-2-methyl-2-butenyl 4-diphosphate + H2O + Oxidized flavodoxin <=> 2-C-Methyl-D-erythritol 2,4-cyclodiphosphate + Reduced flavodoxin (R10859, EC 1.17.7.3). Catalysed by (E)-4-hydroxy-3-methylbut-2-enyl-diphosphate synthase: ispG.
7. 1-Hydroxy-2-methyl-2-butenyl 4-diphosphate => Isopentenyl diphosphate. 1-Hydroxy-2-methyl-2-butenyl 4-diphosphate + 2 Reduced ferredoxin + 2 H+ <=> Isopentenyl diphosphate + 2 Oxidized ferredoxin + H2O (R05884, EC 1.17.7.4). Catalysed by 4-hydroxy-3-methylbut-2-en-1-yl diphosphate reductase: ispH (ABFK29_05520).
8. Isopentenyl diphosphate <=> Dimethylallyl diphosphate. Reaction R01123.

Further reactions:
* 1-Hydroxy-2-methyl-2-butenyl 4-diphosphate => Dimethylallyl diphosphate. Dimethylallyl diphosphate + 2 Oxidized ferredoxin + H2O <=> 1-Hydroxy-2-methyl-2-butenyl 4-diphosphate + 2 Reduced ferredoxin + 2 H+ (R08210, EC 1.17.7.4). Catalysed by 4-hydroxy-3-methylbut-2-en-1-yl diphosphate reductase: ispH.
